One subsystem of EMBL GEMs Fervidobacterium pennivorans DSM 9078, a genome-scale metabolic model of Fervidobacterium pennivorans DSM 9078: 21 reactions.
The model file names no subsystems; reactions are grouped by the subsystem or pathway that their identifiers have in BiGG, VMH, KEGG or MetaCyc, so a group may be only a fragment of its pathway.

1. LalaDgluMdap (tripeptide) transport via diffusion (extracellular to periplasm)
   L-alanine-D-glutamate-meso-2,6-diaminoheptanedioate [extracellular space] <=> L-alanine-D-glutamate-meso-2,6-diaminoheptanedioate [periplasm]

2. D-alanyl-D-alanine (DalaDala) transport via diffusion (extracellular to periplasm)
   D-Alanyl-D-alanine [extracellular space] <=> D-Alanyl-D-alanine [periplasm]

3. GlcNAc-anhMurNAc transport via diffusion (extracellular to periplasm)
   N-Acetyl-D-glucosamine(anhydrous)N-Acetylmuramic acid [extracellular space] <=> N-Acetyl-D-glucosamine(anhydrous)N-Acetylmuramic acid [periplasm]

4. L-arginine transport via diffusion (extracellular to periplasm)
   L-Arginine [extracellular space] <=> L-Arginine [periplasm]

5. Cadmium (Cd+2) transport via diffusion (extracellular to periplasm)
   Cadmium [extracellular space] <=> Cadmium [periplasm]

6. Chloride (Cl-1) transport via diffusion (extracellular to periplasm)
   Chloride [extracellular space] <=> Chloride [periplasm]

7. Copper (Cu+2) transport via diffusion (extracellular to periplasm)
   Cu2+ [extracellular space] <=> Cu2+ [periplasm]

8. D-Alanine transport via diffusion (extracellular to periplasm)
   D-Alanine [extracellular space] <=> D-Alanine [periplasm]

9. Iron (II) transport via diffusion (extracellular to periplasm)
   Fe2+ [extracellular space] <=> Fe2+ [periplasm]

10. D-gluconate transport via diffusion (extracellular to periplasm)
   D-Gluconate [extracellular space] <=> D-Gluconate [periplasm]

11. D-glucuronat transport via diffusion (extracellular to periplasm)
   D-Glucuronate [extracellular space] <=> D-Glucuronate [periplasm]

12. H2O transport via diffusion (extracellular to periplasm)
   H2O [extracellular space] <=> H2O [periplasm]
   Genes: none (spontaneous)

13. L-histidine transport via diffusion (extracellular to periplasm)
   L-Histidine [extracellular space] <=> L-Histidine [periplasm]

14. Potassium transport via diffusion (extracellular to periplasm)
   Potassium [extracellular space] <=> Potassium [periplasm]

15. L-lysine transport via diffusion (extracellular to periplasm)
   L-Lysine [extracellular space] <=> L-Lysine [periplasm]

16. Melibiose transport via diffusion (extracellular to periplasm)
   Melibiose [extracellular space] <=> Melibiose [periplasm]

17. Manganese (Mn+2) transport via diffusion (extracellular to periplasm)
   Mn2+ [extracellular space] <=> Mn2+ [periplasm]

18. Ammonia transport via diffusion (extracellular to periplasm)
   Ammonium [extracellular space] <=> Ammonium [periplasm]
   Genes: none (spontaneous)

19. Phosphate transport via diffusion (extracellular to periplasm)
   Phosphate [extracellular space] <=> Phosphate [periplasm]

20. Ribose transport via diffusion (extracellular to periplasm)
   D-Ribose [extracellular space] <=> D-Ribose [periplasm]

21. Zinc (Zn+2) transport via diffusion (extracellular to periplasm)
   Zinc [extracellular space] <=> Zinc [periplasm]

Subsystem: Transport, Outer Membrane Porin